MapMan bin: Lipid metabolism > lipid degradation > fatty acid degradation > auxiliary degradation activities > dodecenoyl-CoA isomerase
Species: Magnolia biondii
Database: MapMan bin assignment (PLAZA 5.0)
Identifier: 5.7.3.5.1
Parent bin: Lipid metabolism > lipid degradation > fatty acid degradation > auxiliary degradation activities

Genes assigned to this bin (4):
MBI06_g15768_MAGBIO, MBI06_g29966_MAGBIO, MBI06_g15769_MAGBIO, MBI19_g09303_MAGBIO
